AGORA2 Bacteroides cellulosilyticus ERR2221108: Nucleotide interconversion
Organism: Bacteroides cellulosilyticus ERR2221108
55 reactions and 30 genes.

- 2,3-cyclic UMP(1-) + H2O => 3-UMP(2-) + H+ in the cytosol. 2,3-Cyclic UMP 3-nucleotidohydrolase (EC 3.1.4.16), encoded by ERR2221108.contigs.RAST.CDS.406.
- 2,3-Cyclic CMP + H2O => 3-cmp + H+ in the cytosol. 2,3-Cyclic CMP 3-nucleotidohydrolase (EC 3.1.4.16), encoded by ERR2221108.contigs.RAST.CDS.406.
- 2,3-Cyclic AMP + H2O => 3-AMP(2-) + H+ in the cytosol. 2,3-Cyclic AMP 3-nucleotidohydrolase (EC 3.1.4.16), encoded by ERR2221108.contigs.RAST.CDS.406.
- 2,3-Cyclic GMP + H2O => 3-GMP + H+ in the cytosol. 2,3-Cyclic GMP 3-nucleotidohydrolase (EC 3.1.4.16), encoded by ERR2221108.contigs.RAST.CDS.406.
- AMP + ATP <=> 2 ADP in the cytosol. Adenylate Kinase (EC 2.7.4.3), encoded by ERR2221108.contigs.RAST.CDS.137.
- AMP + triphosphate(5-) <=> ADP + Diphosphate in the cytosol. adenylate kinase (Inorganic triphosphate) (EC 2.7.4.3), encoded by ERR2221108.contigs.RAST.CDS.137.
- ADPribose + H2O => AMP + 2 H+ + alpha-D-Ribose 5-phosphate in the cytosol. ADPribose Diphosphatase (EC 3.6.1.13), encoded by ERR2221108.contigs.RAST.CDS.5256.
- L-aspartate + GTP + IMP => N6-(1,2-Dicarboxyethyl)-AMP + GDP + 2 H+ + phosphate in the cytosol. Adenylosuccinate Synthase (EC 6.3.4.4), encoded by ERR2221108.contigs.RAST.CDS.4474.
- AMP + H2O => Adenine + alpha-D-Ribose 5-phosphate in the cytosol. AMP nucleosidase (EC 3.2.2.4), encoded by ERR2221108.contigs.RAST.CDS.5451.
- Adenosine + phosphate <=> Adenine + alpha-D-Ribose 1-phosphate in the cytosol. Purine-Nucleoside Phosphorylase (Adenosine) (EC 2.4.2.1), encoded by ERR2221108.contigs.RAST.CDS.52 or ERR2221108.contigs.RAST.CDS.427.
- phosphate + xanthosine <=> alpha-D-Ribose 1-phosphate + Xanthine in the cytosol. Purine-Nucleoside Phosphorylase (Xanthosine) (EC 2.4.2.-, 2.4.2.1), encoded by ERR2221108.contigs.RAST.CDS.52 or ERR2221108.contigs.RAST.CDS.427.
- H2O + adenosine 3,5-bismonophosphate(4-) => AMP + phosphate in the cytosol. 3, 5-Bisphosphate Nucleotidase (EC 3.1.3.7, 3.1.3.97), encoded by ERR2221108.contigs.RAST.CDS.5504.
- ATP + Cytidine => ADP + CMP + H+ in the cytosol. ATPcytidine 5-Phosphotransferase (EC 2.7.1.213, 2.7.1.48), encoded by ERR2221108.contigs.RAST.CDS.4510 or ERR2221108.contigs.RAST.CDS.4917.
- Cytidine + GTP => CMP + GDP + H+ in the cytosol. cytidine kinase (GTP) (EC 2.7.1.213, 2.7.1.48), encoded by ERR2221108.contigs.RAST.CDS.4917 or ERR2221108.contigs.RAST.CDS.4510.
- ATP + CMP <=> ADP + CDP in the cytosol. Cytidylate Kinase (CMP) (EC 2.7.4.14, 2.7.4.25), encoded by ERR2221108.contigs.RAST.CDS.228 or ERR2221108.contigs.RAST.CDS.3203.
- ATP + CDP <=> ADP + CTP in the cytosol. Nucleoside-Diphosphate Kinase (ATP:CDP) (EC 2.7.4.6), encoded by ERR2221108.contigs.RAST.CDS.4165.
- CTP + Reduced thioredoxin => dCTP + H2O + Oxidized thioredoxin in the cytosol. ribonucleoside-triphosphate reductase (CTP) (EC 1.17.4.2), encoded by ERR2221108.contigs.RAST.CDS.2868 or ERR2221108.contigs.RAST.CDS.581.
- ATP + dCDP <=> ADP + dCTP in the cytosol. Nucleoside-Diphosphate Kinase (ATP:dCDP) (EC 2.7.4.6), encoded by ERR2221108.contigs.RAST.CDS.4165.
- ATP + dCMP <=> ADP + dCDP in the cytosol. Cytidylate Kinase (dCMP) (EC 2.7.4.13, 2.7.4.14, 2.7.4.25), encoded by ERR2221108.contigs.RAST.CDS.228 or ERR2221108.contigs.RAST.CDS.3203.
- ATP + dGMP <=> ADP + dGDP in the cytosol. Deoxyguanylate Kinase (dGMP:ATP) (EC 2.7.4.12, 2.7.4.13, 2.7.4.8), encoded by ERR2221108.contigs.RAST.CDS.4409.
- ATP + dGDP <=> ADP + dGTP in the cytosol. Nucleoside-Diphosphate Kinase (ATP:dGDP) (EC 2.7.4.6), encoded by ERR2221108.contigs.RAST.CDS.4165.
- ATP + Deoxyuridine => ADP + dUMP + H+ in the cytosol. Deoxyuridine Kinase (ATP:Deoxyuridine) (EC 2.7.1.145, 2.7.1.21), encoded by ERR2221108.contigs.RAST.CDS.157.
- dUMP + 5,10-Methylenetetrahydrofolate => 7,8-Dihydrofolate + dTMP in the cytosol. Thymidylate Synthase (EC 2.1.1.45), encoded by ERR2221108.contigs.RAST.CDS.3217.
- ATP + dTMP => ADP + dTDP in the cytosol. DTMP Kinase (EC 2.7.4.12, 2.7.4.13, 2.7.4.9), no gene assigned.
- ATP + dTDP <=> ADP + dTTP in the cytosol. Nucleoside-Diphosphate Kinase (ATP:dTDP) (EC 2.7.4.6), encoded by ERR2221108.contigs.RAST.CDS.4165.
- Deoxyuridine + phosphate <=> 2-Deoxy-D-ribose 1-phosphate + uracil in the cytosol. Deoxyuridine Phosphorylase (EC 2.4.2.1, 2.4.2.2, 2.4.2.3, 2.4.2.4), encoded by ERR2221108.contigs.RAST.CDS.427 or ERR2221108.contigs.RAST.CDS.52.
- H2O + IMP + NAD+ => H+ + NADH + Xanthosine 5-phosphate in the cytosol. IMP Dehydrogenase (EC 1.1.1.205), encoded by ERR2221108.contigs.RAST.CDS.3691.
- ATP + L-glutamine + H2O + Xanthosine 5-phosphate => AMP + L-glutamate + GMP + 2 H+ + Diphosphate in the cytosol. GMP Synthase (EC 6.3.5.2), encoded by ERR2221108.contigs.RAST.CDS.2735 or ERR2221108.contigs.RAST.CDS.3260.
- ATP + GMP <=> ADP + GDP in the cytosol. Guanylate Kinase (GMP:ATP) (EC 2.7.4.8), encoded by ERR2221108.contigs.RAST.CDS.4409.
- dATP + GMP <=> dADP + GDP in the cytosol. guanylate kinase (GMPdATP) (EC 2.7.4.8), encoded by ERR2221108.contigs.RAST.CDS.4409.
- ATP + dADP <=> ADP + dATP in the cytosol. Nucleoside-Diphosphate Kinase (ATP:dADP) (EC 2.7.4.6), encoded by ERR2221108.contigs.RAST.CDS.4165.
- ATP + dAMP(2-) <=> ADP + dADP in the cytosol. ATP:AMP Phosphotransferase Ec:2.7.4.11, encoded by ERR2221108.contigs.RAST.CDS.137.
- GMP + H2O => Guanosine + phosphate in the cytosol. 5-Nucleotidase (GMP) (EC 3.1.3.5), encoded by ERR2221108.contigs.RAST.CDS.2303 or ERR2221108.contigs.RAST.CDS.406 or ERR2221108.contigs.RAST.CDS.2302.
- Guanosine + H2O => Guanine + D-ribose in the cytosol. Guanosine ribohydrolase (EC 3.2.2.1), encoded by ERR2221108.contigs.RAST.CDS.2193.
- H2O + Xanthosine 5-phosphate => phosphate + xanthosine in the cytosol. 5-Nucleotidase (XMP) (EC 3.1.3.5), encoded by ERR2221108.contigs.RAST.CDS.406 or ERR2221108.contigs.RAST.CDS.2302 or ERR2221108.contigs.RAST.CDS.2303.
- H2O + xanthosine => D-ribose + Xanthine in the cytosol. Xanthosine hydrolase (EC 3.2.2.8), encoded by ERR2221108.contigs.RAST.CDS.2193.
- H2O + Inosine => Hypoxanthine + D-ribose in the cytosol. Inosine hydrolase (EC 3.2.2.8), encoded by ERR2221108.contigs.RAST.CDS.2193.
- ATP + GDP <=> ADP + GTP in the cytosol. Nucleoside-Diphosphate Kinase (ATP:GDP) (EC 2.7.4.6), encoded by ERR2221108.contigs.RAST.CDS.4165.
- ATP + UDP <=> ADP + UTP in the cytosol. Nucleoside-Diphosphate Kinase (ATP:UDP) (EC 2.7.4.6), encoded by ERR2221108.contigs.RAST.CDS.4165.
- ATP + Ammonium + UTP => ADP + CTP + 2 H+ + phosphate in the cytosol. CTP Synthase (NH3) (EC 6.3.4.2), encoded by ERR2221108.contigs.RAST.CDS.765.
- Cytidine + UTP => CMP + H+ + UDP in the cytosol. UTPcytidine 5-phosphotransferase (EC 2.7.1.48), encoded by ERR2221108.contigs.RAST.CDS.4510 or ERR2221108.contigs.RAST.CDS.4917.
- Reduced thioredoxin + UTP => dUTP + H2O + Oxidized thioredoxin in the cytosol. ribonucleoside-triphosphate reductase (UTP) (EC 1.17.4.2), encoded by ERR2221108.contigs.RAST.CDS.581 or ERR2221108.contigs.RAST.CDS.2868.
- ATP + dUDP <=> ADP + dUTP in the cytosol. Nucleoside-Diphosphate Kinase (ATP:dUDP) (EC 2.7.4.6), encoded by ERR2221108.contigs.RAST.CDS.4165.
- dAMP(2-) + H2O => 2-deoxyadenosine + phosphate in the cytosol. 5-Nucleotidase (dAMP) (EC 3.1.3.5, 3.1.3.89), encoded by ERR2221108.contigs.RAST.CDS.406 or ERR2221108.contigs.RAST.CDS.2302 or ERR2221108.contigs.RAST.CDS.2303.
- AMP + H2O => Adenosine + phosphate in the cytosol. 5-Nucleotidase (AMP) (EC 3.1.3.5), encoded by ERR2221108.contigs.RAST.CDS.406 or ERR2221108.contigs.RAST.CDS.2302 or ERR2221108.contigs.RAST.CDS.2303.
- dGMP + H2O => Deoxyguanosine + phosphate in the cytosol. 5-Nucleotidase (dGMP) (EC 3.1.3.5, 3.1.3.89), encoded by ERR2221108.contigs.RAST.CDS.406 or ERR2221108.contigs.RAST.CDS.2302 or ERR2221108.contigs.RAST.CDS.2303.
- H2O + Guanosine 3,5-bis(diphosphate) => GDP + Diphosphate in the cytosol. guanosine-3,5-bis(diphosphate) 3-diphosphatase (EC 3.1.7.2), encoded by ERR2221108.contigs.RAST.CDS.2775 or ERR2221108.contigs.RAST.CDS.3395.
- ATP + Reduced thioredoxin => dATP + H2O + Oxidized thioredoxin in the cytosol. ribonucleoside-triphosphate reductase (ATP) (EC 1.17.4.2), encoded by ERR2221108.contigs.RAST.CDS.2868 or ERR2221108.contigs.RAST.CDS.581.
- GTP + Reduced thioredoxin => dGTP + H2O + Oxidized thioredoxin in the cytosol. ribonucleoside-triphosphate reductase (GTP) (EC 1.17.4.2), encoded by ERR2221108.contigs.RAST.CDS.2868 or ERR2221108.contigs.RAST.CDS.581.
- ATP + H+ + sulfate => 5-adenylyl sulfate(2-) + Diphosphate in the cytosol. Sulfate Adenylyltransferase (EC 2.7.7.4), encoded by ERR2221108.contigs.RAST.CDS.5501 or ERR2221108.contigs.RAST.CDS.5500.
- 5-adenylyl sulfate(2-) + ATP => ADP + H+ + Phosphoadenosine phosphosulfate in the cytosol. Adenylyl-Sulfate Kinase (EC 2.7.1.25), encoded by ERR2221108.contigs.RAST.CDS.5502.
- ATP + Thymidine => ADP + dTMP + H+ in the cytosol. Thymidine Kinase (ATP:Thymidine) (EC 2.7.1.145, 2.7.1.21), encoded by ERR2221108.contigs.RAST.CDS.157.
- ATP + UMP => ADP + UDP in the cytosol. uridylate kinase (UMP) (EC 2.7.4.22), no gene assigned.
- Cytidine + ITP(3-) => CMP + H+ + IDP(3-) in the cytosol. ITPcytidine 5-phosphotransferase (EC 2.7.4.14), encoded by ERR2221108.contigs.RAST.CDS.3203 or ERR2221108.contigs.RAST.CDS.228.
- ATP + IDP(3-) <=> ADP + ITP(3-) in the cytosol. Nucleoside-Diphosphate Kinase (ATP:IDP) (EC 2.7.4.6), encoded by ERR2221108.contigs.RAST.CDS.4165.